Organism: Streptomyces cupreus. Proteins placed by automatic annotation (unreviewed entries).

Sub-pathway: 1-deoxy-D-xylulose 5-phosphate from D-glyceraldehyde 3-phosphate and pyruvate
Step 1 of 1: 1-deoxy-D-xylulose-5-phosphate synthase (EC 2.2.1.7). Genes: dxs (H4N64_02585, A0A7X1M7G4), dxs (H4N64_10040, A0A7X1M8Q1)
  D-glyceraldehyde 3-phosphate + pyruvate + H(+) = 1-deoxy-D-xylulose 5-phosphate + CO2 [RHEA:12605]

Pathway: 1-deoxy-D-xylulose 5-phosphate biosynthesis (metabolic intermediate biosynthesis) in Streptomyces cupreus.
